Adenosylcobalamin biosynthesis in Chlorobium phaeobacteroides DSM 266

Class: Cofactor biosynthesis. Proteins placed by automatic annotation (unreviewed entries).

Sub-pathway: cob(II)yrinate a,c-diamide from sirohydrochlorin (anaerobic route)
Step 10 of 10: cobyrinate a,c-diamide synthase (glutamine-hydrolyzing) (EC 6.3.5.11). Genes: cbiA (Cpha266_0126, A1BCR9), cbiA (Cpha266_0312, A1BD97)
  cob(II)yrinate + 2 L-glutamine + 2 ATP + 2 H2O = cob(II)yrinate a,c diamide + 2 L-glutamate + 2 ADP + 2 phosphate + 2 H(+) [RHEA:26289]

Sub-pathway: adenosylcobalamin from cob(II)yrinate a,c-diamide
Step 5 of 7: adenosylcobinamide-phosphate guanylyltransferase (EC 2.7.7.62); adenosylcobinamide kinase (EC 2.7.1.156). Genes: Cpha266_0998 (A1BF68)
  adenosylcob(III)inamide phosphate + GTP + H(+) = adenosylcob(III)inamide-GDP + diphosphate [RHEA:22712]
  adenosylcob(III)inamide + GTP = adenosylcob(III)inamide phosphate + GDP + H(+) [RHEA:15765]
  adenosylcob(III)inamide + ATP = adenosylcob(III)inamide phosphate + ADP + H(+) [RHEA:15769]
Step 7 of 7: adenosylcobinamide-GDP ribazoletransferase (EC 2.7.8.26). Genes: cobS (Cpha266_1000, A1BF70)
  alpha-ribazole + adenosylcob(III)inamide-GDP = adenosylcob(III)alamin + GMP + H(+) [RHEA:16049]
  alpha-ribazole 5'-phosphate + adenosylcob(III)inamide-GDP = adenosylcob(III)alamin 5'-phosphate + GMP + H(+) [RHEA:23560]

Not placed at a step:
Member: threonine-phosphate decarboxylase (EC 4.1.1.81). Genes: Cpha266_1118 (A1BFI1)
  O-phospho-L-threonine + H(+) = (R)-1-aminopropan-2-yl phosphate + CO2 [RHEA:11492]
Other members. Genes: cobD (Cpha266_1119, A1BFI2)
